Starch biosynthesis in Marchantia polymorpha subsp. ruderalis

Class: Glycan biosynthesis. Proteins placed by automatic annotation (unreviewed entries).

Member: glucose-1-phosphate adenylyltransferase (EC 2.7.7.27). Genes: AXG93_4368s1940 (A0A176VY49), AXG93_3228s1120 (A0A176WJR8)
  alpha-D-glucose 1-phosphate + ATP + H(+) = ADP-alpha-D-glucose + diphosphate [RHEA:12120]
Member: starch synthase (EC 2.4.1.21). Genes: AXG93_4368s2530 (A0A176VZS8), AXG93_1962s1460 (A0A176WDY1), AXG93_3384s1460 (A0A176WH60), AXG93_4085s1320 (A0A176WHZ6), AXG93_1593s1660 (A0A176WM40), AXG93_1864s1190 (A0A176WRT8)
  [(1->4)-alpha-D-glucosyl](n) + ADP-alpha-D-glucose = [(1->4)-alpha-D-glucosyl](n+1) + ADP + H(+) [RHEA:18189]
Other members. Genes: AXG93_4751s1320 (A0A176VH36), AXG93_3873s1260 (A0A176VHX8), AXG93_1864s1130 (A0A176WRS2)
